Glycine biosynthesis in Anaerostipes caccae L1-92

Class: Amino-acid biosynthesis. Proteins placed by automatic annotation (unreviewed entries).

Sub-pathway: glycine from L-serine
Step 1 of 1: glycine hydroxymethyltransferase (EC 2.1.2.1). Genes: glyA (ANACAC_01357, B0MCR5)
  (6R)-5,10-methylene-5,6,7,8-tetrahydrofolate + glycine + H2O = (6S)-5,6,7,8-tetrahydrofolate + L-serine [RHEA:15481]
